Biotin biosynthesis in Vreelandella subglaciescola

Class: Cofactor biosynthesis. Proteins placed by automatic annotation (unreviewed entries).

Sub-pathway: 7,8-diaminononanoate from 8-amino-7-oxononanoate (SAM route)
Step 1 of 1: adenosylmethionine--8-amino-7-oxononanoate transaminase (EC 2.6.1.62). Genes: bioA (SAMN05878437_1256, A0A1M7G4I8)
  (8S)-8-amino-7-oxononanoate + S-adenosyl-L-methionine = S-adenosyl-4-methylsulfanyl-2-oxobutanoate + (7R,8S)-7,8-diammoniononanoate [RHEA:16861]

Sub-pathway: biotin from 7,8-diaminononanoate
Step 1 of 2: dethiobiotin synthase (EC 6.3.3.3). Genes: bioD (SAMN05878437_1255, A0A1M7G3J3)
  (7R,8S)-7,8-diammoniononanoate + CO2 + ATP = (4R,5S)-dethiobiotin + ADP + phosphate + 3 H(+) [RHEA:15805]
Step 2 of 2: biotin synthase (EC 2.8.1.6). Genes: bioB (SAMN05878437_1251, A0A1M7G3P6)
  (4R,5S)-dethiobiotin + (sulfur carrier)-SH + 2 reduced [2Fe-2S]-[ferredoxin] + 2 S-adenosyl-L-methionine = (sulfur carrier)-H + biotin + 2 5'-deoxyadenosine + 2 L-methionine + 2 oxidized [2Fe-2S]-[ferredoxin] [RHEA:22060]

Not placed at a step:
Member: malonyl-[acyl-carrier protein] O-methyltransferase (EC 2.1.1.197). Genes: bioC (SAMN05878437_1254, A0A1M7G3G9)
  malonyl-[ACP] + S-adenosyl-L-methionine = malonyl-[ACP] methyl ester + S-adenosyl-L-homocysteine [RHEA:17105]
Member: 8-amino-7-oxononanoate synthase (EC 2.3.1.47). Genes: bioF (SAMN05878437_1252, A0A1M7G316)
  6-carboxyhexanoyl-[ACP] + L-alanine + H(+) = (8S)-8-amino-7-oxononanoate + holo-[ACP] + CO2 [RHEA:42288]
